A KEGG organism pathway
Organism: Gluconobacter sphaericus (Prokaryotes > Bacteria > Alphaproteobacteria > Gluconobacter)
Projected from a reference pathway through KEGG orthologs, so not all of it need apply to this organism.

[Reaction sequence 1 (genes listed for only part of it)]
1. Nicotinate => 6-Hydroxynicotinate. Nicotinate + H2O + 2 Ferricytochrome <=> 6-Hydroxynicotinate + 2 Ferrocytochrome + 2 H+ (R09473, EC 1.17.2.1). Catalysed by nicotinate dehydrogenase subunit A: IGS75_12395; nicotinate dehydrogenase subunit B: IGS75_12400.
2. 6-Hydroxynicotinate => 2,5-Dihydroxypyridine. 6-Hydroxynicotinate + NADH + Oxygen + H+ <=> 2,5-Dihydroxypyridine + NAD+ + CO2 + H2O (R08764, EC 1.14.13.114). Catalysed by 6-hydroxynicotinate 3-monooxygenase: IGS75_12390.
3. 2,5-Dihydroxypyridine => N-Formylmaleamic acid. 2,5-Dihydroxypyridine + Oxygen <=> N-Formylmaleamic acid (R09125, EC 1.13.11.9). Catalysed by 2,5-dihydroxypyridine 5,6-dioxygenase: IGS75_12410.
4. N-Formylmaleamic acid => Maleamate. N-Formylmaleamic acid + H2O <=> Maleamate + Formate (R09126, EC 3.5.1.106). Catalysed by N-formylmaleamate deformylase: IGS75_12420.
5. Maleamate => Maleic acid. Maleic acid + Ammonia <=> Maleamate + H2O (R03540, EC 3.5.1.107). Catalysed by maleamate amidohydrolase: IGS75_12415.
6. Maleic acid => Fumarate. Reaction R01087. No gene is listed for this step.

[Further reactions]
Nicotinate D-ribonucleotide <=> Deamino-NAD+. ATP + Nicotinate D-ribonucleotide <=> Diphosphate + Deamino-NAD+ (R03005, EC 2.7.7.18). Catalysed by nicotinate-nucleotide adenylyltransferase: IGS75_06410.
Deamino-NAD+ => NAD+. ATP + Deamino-NAD+ + L-Glutamine + H2O <=> AMP + Diphosphate + NAD+ + L-Glutamate (R00257, EC 6.3.5.1). Catalysed by NAD+ synthase (glutamine-hydrolysing): IGS75_06290.
Succinate semialdehyde => Succinate. Succinate semialdehyde + NAD+ + H2O <=> Succinate + NADH + H+ (R00713, EC 1.2.1.16). Catalysed by succinate-semialdehyde dehydrogenase / glutarate-semialdehyde dehydrogenase: IGS75_03105, IGS75_06295.
Succinate semialdehyde => Succinate. Succinate semialdehyde + NADP+ + H2O <=> Succinate + NADPH + H+ (R00714, EC 1.2.1.16, 1.2.1.79). Catalysed by succinate-semialdehyde dehydrogenase / glutarate-semialdehyde dehydrogenase: IGS75_03105, IGS75_06295.
Nicotinate D-ribonucleotide <=> Nicotinate. Nicotinate D-ribonucleotide + Diphosphate + ADP + Orthophosphate <=> Nicotinate + 5-Phospho-alpha-D-ribose 1-diphosphate + ATP + H2O + H+ (R01724, EC 6.3.4.21). Catalysed by nicotinate phosphoribosyltransferase: IGS75_10235.
Deamino-NAD+ => Nicotinate D-ribonucleotide. Deamino-NAD+ + H2O <=> AMP + Nicotinate D-ribonucleotide (R03004, EC 3.6.1.9). Catalysed by nucleoside triphosphate diphosphatase: mazG (IGS75_08410).
Nicotinamide => Nicotinate. Nicotinamide + H2O <=> Nicotinate + Ammonia (R01268, EC 3.5.1.19). Catalysed by nicotinamidase/pyrazinamidase: pncA (IGS75_01040).
NAD+ => Nicotinamide D-ribonucleotide. NAD+ + H2O <=> AMP + Nicotinamide D-ribonucleotide (R00103, EC 3.6.1.9). Catalysed by nucleoside triphosphate diphosphatase: mazG.
Nicotinamide D-ribonucleotide <=> NAD+. ATP + Nicotinamide D-ribonucleotide <=> Diphosphate + NAD+ (R00137, EC 2.7.7.18). Catalysed by nicotinate-nucleotide adenylyltransferase: IGS75_06410.
NAD+ => NADP+. ATP + NAD+ <=> ADP + NADP+ (R00104, EC 2.7.1.23). Catalysed by NAD+ kinase: IGS75_02580.
Nicotinamide D-ribonucleotide => Nicotinate D-ribonucleotide. Nicotinamide D-ribonucleotide + H2O <=> Nicotinate D-ribonucleotide + Ammonia (R02322, EC 3.5.1.42). Catalysed by nicotinamide-nucleotide amidase: IGS75_12955.

This pathway is Nicotinate and nicotinamide metabolism - Gluconobacter sphaericus.
KEGG pathway gsp00760
Class: Metabolism > Metabolism of cofactors and vitamins
